Pathway: O-Antigen repeat unit biosynthesis - Echinicola vietnamensis
KEGG pathway evi00542
Organism: Echinicola vietnamensis (Prokaryotes > Bacteria > Bacteroidota > Echinicola)
Genes are placed on KEGG's reference pathway by orthology. The organism may not use every step.
Class: Metabolism > Glycan biosynthesis and metabolism

Genes
Echvi_0063: UDP-N-acetylmuramyl pentapeptide phosphotransferase/UDP-N-acetylglucosamine-1-phosphate transferase [K02851; EC 2.7.8.33, 2.7.8.35]
Echvi_2406: UDP-N-acetylmuramyl pentapeptide phosphotransferase/UDP-N-acetylglucosamine-1-phosphate transferase [K02851; EC 2.7.8.33, 2.7.8.35]
Echvi_4388: UDP-N-acetylmuramyl pentapeptide phosphotransferase/UDP-N-acetylglucosamine-1-phosphate transferase [K02851; EC 2.7.8.33, 2.7.8.35]
